Nutrient uptake > transition metal homeostasis > transport > iron transporter (PIC)
Solanum lycopersicum, MapMan bin assignment (MapMan store resource 539)

Identifier: 25.4.4.11
Parent bin: Nutrient uptake > transition metal homeostasis > transport

Genes assigned to this bin (1):
- LOC101252331 (protein TIC 21, chloroplastic)
